One subsystem of EMBL GEMs Sphingopyxis alaskensis RB2256, a genome-scale metabolic model of Sphingopyxis alaskensis RB2256: 19 reactions and 20 genes.
The model file names no subsystems; reactions are grouped by the subsystem or pathway that their identifiers have in BiGG, VMH, KEGG or MetaCyc, so a group may be only a fragment of its pathway.

reaction | equation | compartment | EC | gene rule | PMID
3-deoxy-D-arabino-heptulosonate 7-phosphate synthetase | D-Erythrose 4-phosphate + H2O + Phosphoenolpyruvate -> 2-Dehydro-3-deoxy-D-arabino-heptonate 7-phosphate + Phosphate | cytosol | 2.5.1.54 | WP_011542497.1 | -
3-dehydroquinate synthase | 2-Dehydro-3-deoxy-D-arabino-heptonate 7-phosphate -> 3-Dehydroquinate + Phosphate | cytosol | 4.2.3.4 | WP_011542090.1 | -
3-dehydroquinate dehydratase, irreversible | 3-Dehydroquinate -> 3-Dehydroshikimate + H2O | cytosol | 4.2.1.10 | WP_011540835.1 or WP_011541730.1 | -
Shikimate dehydrogenase | 3-Dehydroshikimate + H+ + NADPH <-> NADP+ + Shikimate | cytosol | 1.1.1.282 | WP_011543109.1 | -
Shikimate kinase | ATP + Shikimate -> ADP + H+ + Shikimate 5-phosphate | cytosol | 2.7.1.71 | WP_011542089.1 | -
3-phosphoshikimate 1-carboxyvinyltransferase | Phosphoenolpyruvate + Shikimate 5-phosphate <-> 5-O-(1-Carboxyvinyl)-3-phosphoshikimate + Phosphate | cytosol | 2.5.1.19 | WP_011541786.1 | -
Chorismate synthase | 5-O-(1-Carboxyvinyl)-3-phosphoshikimate -> Chorismate + Phosphate | cytosol | 4.2.3.5 | WP_011540970.1 | -
Anthranilate synthase | Chorismate + L-Glutamine -> Anthranilate + L-Glutamate + H+ + Pyruvate | cytosol | 4.1.3.27 | WP_041383762.1 or (WP_011541145.1 and WP_041383762.1) | -
Anthranilate phosphoribosyltransferase | Anthranilate + 5-Phospho-alpha-D-ribose 1-diphosphate -> Diphosphate + N-(5-Phospho-D-ribosyl)anthranilate | cytosol | 2.4.2.18 | WP_011541144.1 | -
Phosphoribosylanthranilate isomerase (irreversible) | N-(5-Phospho-D-ribosyl)anthranilate -> 1-(2-Carboxyphenylamino)-1-deoxy-D-ribulose 5-phosphate | cytosol | 5.3.1.24 | WP_011541368.1 | -
Indole-3-glycerol-phosphate synthase | 1-(2-Carboxyphenylamino)-1-deoxy-D-ribulose 5-phosphate + H+ -> C'-(3-Indolyl)-glycerol 3-phosphate + CO2 + H2O | cytosol | 4.1.1.48 | WP_011541143.1 | -
Tryptophan synthase (indoleglycerol phosphate) | C'-(3-Indolyl)-glycerol 3-phosphate + L-Serine -> Glyceraldehyde 3-phosphate + H2O + L-Tryptophan | cytosol | 4.2.1.20 | WP_011541366.1 and WP_041383730.1 | -
Tryptophan synthase (indoleglycerol phosphate) | C'-(3-Indolyl)-glycerol 3-phosphate -> Glyceraldehyde 3-phosphate + Indole | cytosol | 4.2.1.20 | WP_011541366.1 | -
Tryptophan synthase (indole) | Indole + L-Serine -> H2O + L-Tryptophan | cytosol | 4.2.1.20 | WP_041383730.1 | -
Phenylalanine transaminase | 2-Oxoglutarate + L-Phenylalanine <-> L-Glutamate + Phenylpyruvate | cytosol | 2.6.1.9 | WP_011540488.1 or WP_011543156.1 | -
Tyrosine transaminase | 2-Oxoglutarate + L-Tyrosine <-> 3-(4-Hydroxyphenyl)pyruvate + L-Glutamate | cytosol | 2.6.1.1, 2.6.1.5, 2.6.1.57 | WP_011540488.1 or WP_011543156.1 | -
Chorismate mutase | Chorismate -> Prephenate | cytosol | 5.4.99.5 | WP_011540825.1 | -
Prephenate dehydrogenase | NAD+ + Prephenate -> 3-(4-Hydroxyphenyl)pyruvate + CO2 + NADH | cytosol | 1.3.1.12 | WP_011540825.1 or WP_011541786.1 or WP_041383414.1 | -
Prephenate dehydratase | H+ + Prephenate -> CO2 + H2O + Phenylpyruvate | cytosol | 4.2.1.91 | WP_011540933.1 | -

Genes: WP_011541144.1, WP_041383762.1, WP_011541145.1, WP_011540825.1, WP_011540970.1, WP_011542497.1, WP_011542090.1, WP_011540835.1, WP_011541730.1, WP_011541143.1, WP_011540488.1, WP_011543156.1, WP_011541786.1, WP_041383414.1, WP_011540933.1, WP_011541368.1, WP_011543109.1, WP_011542089.1, WP_011541366.1, WP_041383730.1

Subsystem: Tyrosine, Tryptophan, and Phenylalanine Metabolism